Organism: Marinobacterium aestuarii ST58-10, genome GCF_001651805.1 (Gammaproteobacteria); 5 of 10 orthologous groups of one pathway present.

- AcoB, Pyruvate/2-oxoglutarate/acetoin dehydrogenase complex, dehydrogenase (E1) component, beta subunit (COG0022; EC 1.2.4.1): A8C75_RS10260 (WP_084783955.1, 342 aa), A8C75_RS11560 (WP_067382272.1, 744 aa), A8C75_RS21305 (WP_067386390.1, 325 aa)
  N(6)-[(R)-lipoyl]-L-lysyl-[protein] + pyruvate + H(+) = N(6)-[(R)-S(8)-acetyldihydrolipoyl]-L-lysyl-[protein] + CO2
- AceF, Pyruvate/2-oxoglutarate dehydrogenase complex, dihydrolipoamide acyltransferase (E2) component (COG0508; EC 2.3.1.12): A8C75_RS05085 (WP_067379048.1, 653 aa), A8C75_RS07515 (WP_067380203.1, 403 aa), A8C75_RS10250 (WP_067381621.1, 230 aa), A8C75_RS10255 (WP_067381624.1, 77 aa), A8C75_RS21300 (WP_067386388.1, 537 aa)
  N(6)-[(R)-dihydrolipoyl]-L-lysyl-[protein] + acetyl-CoA = N(6)-[(R)-S(8)-acetyldihydrolipoyl]-L-lysyl-[protein] + CoA
- PorG, Pyruvate:ferredoxin oxidoreductase or related 2-oxoacid:ferredoxin oxidoreductase, gamma subunit (COG1014; EC 1.2.7.1): A8C75_RS04855 (WP_067378904.1, 538 aa), A8C75_RS19215 (WP_067385940.1, 1155 aa), A8C75_RS20475 (WP_067386212.1, 1168 aa)
  2 oxidized [2Fe-2S]-[ferredoxin] + pyruvate + CoA = 2 reduced [2Fe-2S]-[ferredoxin] + acetyl-CoA + CO2 + H(+)
- AcoA, TPP-dependent pyruvate or acetoin dehydrogenase subunit alpha (COG1071; EC 1.2.4.1): A8C75_RS10265 (WP_067381627.1, 328 aa), A8C75_RS11560 (WP_067382272.1, 744 aa), A8C75_RS21310 (WP_067386392.1, 392 aa)
  N(6)-[(R)-lipoyl]-L-lysyl-[protein] + pyruvate + H(+) = N(6)-[(R)-S(8)-acetyldihydrolipoyl]-L-lysyl-[protein] + CO2
- AceE, Pyruvate dehydrogenase complex, dehydrogenase (E1) component (COG2609; EC 1.2.4.1): A8C75_RS05080 (WP_067379042.1, 891 aa), A8C75_RS09120 (WP_067381040.1, 890 aa)
  N(6)-[(R)-lipoyl]-L-lysyl-[protein] + pyruvate + H(+) = N(6)-[(R)-S(8)-acetyldihydrolipoyl]-L-lysyl-[protein] + CO2
Not found in this genome: PorA (COG0674), PorB (COG1013), PorD (COG1144), PflD (COG1882), PDC1 (COG3961)

Pathway or system: Pyruvate oxidation.
